superpathway of scopolin and esculin biosynthesis

Organism: Olea europaea var. sylvestris
Source: Oeuropaea_sylvestrisCyc enzyme list, placed on PMN pathways by enzyme name (computationally predicted pathway/genome database)

Reaction steps:
[phenylpropanoid biosynthesis, initial reactions]
1. L-phenylalanine => trans-cinnamate + ammonium (EC 4.3.1.25, 4.3.1.24; PHENYLALANINE-AMMONIA-LYASE-RXN)
   enzyme: phenylalanine ammonia-lyase, encoded by Oeu015307.1, Oeu010922.1, Oeu036623.1, Oeu055584.1, Oeu055571.1, Oeu050307.1, Oeu014383.1, Oeu045213.2
2. H+ + trans-cinnamate + dioxygen + NADPH => H2O + NADP+ + 4-coumarate (EC 1.14.13.11; TRANS-CINNAMATE-4-MONOOXYGENASE-RXN)
   enzyme: cinnamate 4-hydroxylase, encoded by Oeu000965.1, Oeu015574.1, Oeu011383.2
3. 4-coumarate => (E)-2,4-dihydroxycinnamate (EC 1; RXN-14167)
   no enzyme is linked to this step in the database
4. (E)-2,4-dihydroxycinnamate => (Z)-2,4-dihydroxycinnamate (EC 5.2; RXN-14166)
   no enzyme is linked to this step in the database
5. (Z)-2,4-dihydroxycinnamate => umbelliferone (RXN-14168)
   no enzyme is linked to this step in the database
6. umbelliferone => esculetin (RXN-14165)
   no enzyme is linked to this step in the database
7. S-adenosyl-L-methionine + esculetin => scopoletin + S-adenosyl-L-homocysteine + H+ (EC 2.1.1; RXN-13473)
   no enzyme is linked to this step in the database
8. H+ + 4-coumarate + NADPH + dioxygen => trans-caffeate + H2O + NADP+ (EC 1.14.14.96; RXN-1103)
   enzyme: 4-coumarte,NADPH:oxygen oxidoreductase (3-hydroxylating), encoded by Oeu045769.1, Oeu015857.1
   follows step 2
9. S-adenosyl-L-methionine + trans-caffeate => H+ + ferulate + S-adenosyl-L-homocysteine (EC 2.1.1.68; RXN-1104)
   enzyme: caffeate O-methyltransferase, encoded by Oeu014489.1, Oeu064414.1, Oeu064415.1, Oeu061032.1, Oeu018436.2, Oeu028219.2, Oeu053270.1
10. ferulate + 2-oxoglutarate + dioxygen => (E)-6'-hydroxyferulate + succinate + CO2 (RXN-14071)
   no enzyme is linked to this step in the database
11. (E)-6'-hydroxyferulate => (Z)-6'-hydroxyferulate (EC 5.2; RXN-14070)
   no enzyme is linked to this step in the database
12. (Z)-6'-hydroxyferulate => scopoletin (RXN-14072)
   no enzyme is linked to this step in the database
13. UDP-α-D-glucose + scopoletin => H+ + scopolin + UDP (EC 2.4.1.128; SCOPOLETIN-GLUCOSYLTRANSFERASE-RXN)
   no enzyme is linked to this step in the database
   follows step 7
14. esculetin + D-glucopyranose <=> esculin + H2O (EC 2.4.1; RXN-13470)
   no enzyme is linked to this step in the database
   follows step 6

Genes (20): Oeu015307.1, Oeu010922.1, Oeu036623.1, Oeu055584.1, Oeu055571.1, Oeu050307.1, Oeu014383.1, Oeu045213.2, Oeu000965.1, Oeu015574.1, Oeu011383.2, Oeu045769.1, Oeu015857.1, Oeu014489.1, Oeu064414.1, Oeu064415.1, Oeu061032.1, Oeu018436.2, Oeu028219.2, Oeu053270.1

Identifier: PWY-7186
Synonyms: post-harvest physiological deterioration hydroxycoumarin and hydrocycoumarin glucoside biosynthesis; PPD hydroxycoumarin and hydrocycoumarin glucoside biosynthesis
Pathway class: Coumarins Biosynthesis
Sub-pathways: phenylpropanoid biosynthesis, initial reactions

Summary (from the reference record of this pathway):
General Background In cassava, rapid post-harvest physiological deterioration (PPD) causes significant losses for farmers each year. Cassava is an important staple food crop in developing countries and serves as the second highest source of calories in sub-Saharan Africa. Unfortunately, around a quarter of the annual cassava crop can be lost due to PPD in Africa [PMID 21526968]. Therefore, efforts are underway to characterize the biochemical pathways that contribute to PPD. The formation of scopolin,scopoletin, esculin, and esculetin begins in cassava plants shortly after they are cut and there is strong evidence that scopoletin contributes to the deterioration of cassava tubers. Scopoletin (7-hydroxy-6-methoxy coumarin) is a hydroxycoumarin. It is found in a number of plant species including Arabidopsis, cassava, sweet potato, sunflower, cotton and tobacco [PMID 19004461, 18547395]. Scopoletin is thought to be involved in plant defense responses. In tobacco, accumulation of scopoletin was shown to strongly correlate with tobacco mosaic virus-induced localized acquired resistance [PMID 12060240]. Scopoletin appears to have many pharmacological effects as well, such as antidepressant [PMID 20599906], anti-arthritic [PMID 21078410],and anti-gastro-esophageal inflammatory [PMID 21163341]. It may also help to ameliorate insulin resistance [PMID 20886413] treat of hypertriglyceridemia [PMID 17786283]. In addition, it was also shown to have antitermite activity [PMID 20563628]. About This Pathway Despite the importance of this pathway for plant and human health, many details on the reactions and enzymes involved in scopolin and scopoletin biosynythesis remain unclear, and may differ between different species. The first reaction, presumably catalyzed by a phenylalanine ammonia lyase in cassava, is likely found in all species. However, the downstream reactions including hydroxylations, isomerizations, etc., are generally less-well characterized and likely less conserved. For instance, genetic and biochemical evidence in Arabidopsis support the conclusion that in this species scopoletin is derived from feruloyl-CoA, not ferulate [PMID 18547395], as shown in the scopoletin biosynthesis parthway. However, experiments carried out using isotopically labeled substrates did not reveal a CoA dependence for scopolin biosynthesis in cassava as depicted in this pathway [PMID 19004461]. At least three different biosynthetic routes for scopolin have been suggested [PMID 19004461] however, isotopic feeding experiments reveal that the dominant pathway for scopolin biosynthesis proceeds through ferulate. In contrast, esculetin and esculin are primarily made via 2'4'-dihydroxycinnamate. Only a small amount of esculetin is methylated to form scopoletin in Manihot esculenta [PMID 19004461].
